# Protein modification > glycosylation > N-linked glycosylation > dolichol-phosphate-linked oligosaccharide precursor assembly > alpha-1,2-mannosyltransferase (ALG11)

Organism: Ananas comosus
Source: MapMan bin assignment (PLAZA 5.0)

Genes assigned to this bin (1):
- LOC109708841 (GDP-Man:Man(3)GlcNAc(2)-PP-Dol alpha-1,2-mannosyltransferase)

Identifier: 18.1.1.4.5
Parent bin: Protein modification > glycosylation > N-linked glycosylation > dolichol-phosphate-linked oligosaccharide precursor assembly
